Organism: Rattus norvegicus (translated from human by orthology)

Regulation collected from pathway and interaction resources:
1. A6J4J4 acts on [this gene product] [SPIKE; PMID 17525332]
2. Binding partners, no direction known: A6J4U9 [HPRD, SPIKE; PMID 16169070]; Cenpw [BioGRID, HINT, IntAct; PMID 25775162, 19533040, 22304917, 33961781, 35420891, 35525244, 36085283]; Cenpwl1 [BioGRID, HINT, IntAct; PMID 25775162, 19533040, 22304917, 33961781, 35420891, 35525244, 36085283]; Dhx29 [HPRD, SPIKE; PMID 16169070]; Sncb [HPRD, SPIKE; PMID 16169070]; Tcea2 [HPRD, SPIKE; PMID 16169070]

Target: Cenpt
Identifier: Q561R1
Protein name: Centromere protein T